L-phenylalanine degradation in Altererythrobacter lutimaris

Class: Amino-acid degradation. Proteins placed by automatic annotation (unreviewed entries).

Sub-pathway: acetoacetate and fumarate from L-phenylalanine
Step 1 of 6: phenylalanine 4-monooxygenase (EC 1.14.16.1). Genes: HUO12_09950 (A0A850HCE7)
  (6R)-L-erythro-5,6,7,8-tetrahydrobiopterin + L-phenylalanine + O2 = (4aS,6R)-4a-hydroxy-L-erythro-5,6,7,8-tetrahydrobiopterin + L-tyrosine [RHEA:20273]
